AMP biosynthesis via salvage pathway in Candidatus Kinetoplastidibacterium galati TCC219

Class: Purine metabolism. Proteins placed by automatic annotation (unreviewed entries).

Sub-pathway: AMP from ADP
Step 1 of 1: adenylate kinase (EC 2.7.4.3). Genes: adk (ST1E_0585, M1LY38)
  AMP + ATP = 2 ADP [RHEA:12973]
